Organism: Glossina austeni. Proteins placed by automatic annotation (unreviewed entries).

Other members. Genes: GAUT005284 (A0A1A9UHR6)

Pathway: phospholipid metabolism (lipid metabolism) in Glossina austeni.
